Entner-Doudoroff pathway in Actinopolyspora xinjiangensis

Class: Carbohydrate metabolism. Proteins placed by automatic annotation (unreviewed entries).

Member: phosphogluconate dehydratase (EC 4.2.1.12). Genes: edd (SAMN04487905_10578, A0A1H0THE7)
  6-phospho-D-gluconate = 2-dehydro-3-deoxy-6-phospho-D-gluconate + H2O [RHEA:17277]
